One subsystem of Gut microbiome atlas model msp_0786, a genome-scale metabolic model of unclassified Muribaculaceae (metagenomic species pangenome msp_0786): 5 reactions.
The model file names no subsystems; reactions are grouped by the subsystem or pathway that their identifiers have in BiGG, VMH, KEGG or MetaCyc, so a group may be only a fragment of its pathway.

reaction | equation | compartment | EC | gene rule | PMID
myo-Inositol 4-phosphate phosphahydrolase | H2O + Inositol 4-phosphate => Phosphate + H+ + L-Inositol | cytosol | 3.1.3.25 | - | -
D-myo-Inositol 1,3,4,5-tetrakisphosphate 3-phosphohydrolase | H2O + Inositol 1,3,4,5-tetrakisphosphate => Phosphate + H+ + Ins(1,4,5)P3 | cytosol | 3.1.3.62 | - | -
1-Phosphatidyl-D-myo-inositol inositolphosphohydrolase | H2O + 1-Phosphatidyl-myo-inositol => Inositol 1-phosphate + 1,2-Diacyl-sn-glycerol | cytosol | 3.1.4.3, 4.6.1.13 | - | -
myo-Inositol 1-phosphate phosphahydrolase | H2O + Inositol 1-phosphate => Phosphate + H+ + L-Inositol | cytosol | 3.1.3.25 | - | -
ATP:1-Phosphatidyl-1D-myo-inositol 4-phosphotransferase | ATP + 1-Phosphatidyl-myo-inositol => ADP + Phosphatidylinositol 4-phosphate | cytosol | 2.7.1.67 | - | -

Subsystem: Inositol phosphate metabolism